# GTF2B
Organism: Homo sapiens

Predicted complexes listed under this subunit:
1. PRB1, GTF2B [hu.MAP2]
2. GTF2B, PHF6 [hu.MAP3]
3. EIF4B, GTF2B [hu.MAP3]
4. PRB1, CST2, GTF2B [hu.MAP2]
5. PRB1, CST2, AMY1C, GTF2B [hu.MAP2]
6. PRB1, CST2, AMY1A, GTF2B [hu.MAP2]
7. PRB1, CST2, AMY1B, GTF2B [hu.MAP2]
8. PIGR, PRB1, GTF2B, POLR2J2 [hu.MAP]
9. PRB1, AMY1C, UCP2, GTF2B, MUC7 [hu.MAP2]
10. PRB1, AMY1A, UCP2, GTF2B, MUC7 [hu.MAP2]
11. PRB1, AMY1B, UCP2, GTF2B, MUC7 [hu.MAP2]
12. PRB1, CST2, AMY1C, UCP2, GTF2B [hu.MAP2]
13. PRB1, CST2, AMY1A, UCP2, GTF2B [hu.MAP2]
14. PRB1, CST2, AMY1B, UCP2, GTF2B [hu.MAP2]
15. HMGB3, EDF1, HMGB1, EIF4B, HMGB2, MAP4, GTF2B, CALD1, FAM50A, LRRC47, CHMP6, SNF8, RTF2, API5, CHMP2B, FAM50B [hu.MAP3]